Pyruvate metabolism in Rhizobium oryziradicis N19
Subsystem of EMBL GEMs Rhizobium oryziradicis N19, a genome-scale metabolic model of Rhizobium oryziradicis N19. It holds 7 reactions and 10 genes.
The model file names no subsystems; reactions are grouped by the subsystem or pathway that their identifiers have in BiGG, VMH, KEGG or MetaCyc, so a group may be only a fragment of its pathway.

- Acetate + ATP + CoA -> Acetyl-CoA + AMP + Diphosphate in the cytosol. Acetyl-CoA synthetase (EC 6.2.1.1), encoded by WP_075638772.1 or WP_075641316.1 or WP_075641579.1.
- Acetate + Succinyl-CoA <-> Acetyl-CoA + Succinate in the cytosol. Succinyl-CoA:acetate CoA transferase (EC 2.8.3.18), encoded by WP_075639018.1.
- Acetol + H+ + NADPH -> (S)-Propane-1,2-diol + NADP+ in the cytosol. Aldose reductase (acetol), no gene assigned.
- Reduced glutathione + D-Lactaldehyde + NAD+ <-> H+ + (R)-S-Lactoylglutathione + NADH in the cytosol. D-Lactaldehyde NAD+ oxidoreductase (glutathione-formylating), encoded by WP_075640959.1.
- H+ + Oxaloacetate -> CO2 + Pyruvate in the cytosol. Oxaloacetate decarboxylase (EC 4.1.1.3), encoded by WP_075637855.1.
- Acetaldehyde + H+ + NADH -> Ethanol + NAD+ in the cytosol. Alcohol dehydrogenase  reverse rxn  acetaldehyde   ethanol (EC 1.1.1.71), encoded by WP_075637954.1 or WP_075638241.1 or WP_075639531.1 or WP_075639980.1.
- Ethanol + NAD+ <-> Acetaldehyde + H+ + NADH in the cytosol. Alcohol dehydrogenase (ethanol) (EC 1.1.1.71), encoded by WP_075637954.1 or WP_075638241.1 or WP_075639531.1 or WP_075639980.1 or WP_075640959.1.

Genes: WP_075638772.1, WP_075641316.1, WP_075641579.1, WP_075637954.1, WP_075638241.1, WP_075639531.1, WP_075639980.1, WP_075640959.1, WP_075637855.1, WP_075639018.1